Phaseic acid biosynthesis

Organism: Saccharum spontaneum
Source: Plant Reactome R-SSP-1119609; GO: phaseic acid biosynthetic process (GO:0010379)

Inferred computationally, by protein orthology, from the curated rice pathway; names of forms and residue numbers follow that pathway's proteins.

Parent pathway: Secondary metabolism

Steps:

Reaction 1: (+)-abscisic acid 8'-hydroxylase
Equation: ABA + NADPH + H+ + O2 → 8'-hydroxyabscisate + NADP+ + H2O
Takes place in: cytosol
Catalyst: (+)-abscisic acid 8'-hydroxylase, (+)-abscisic acid 8'-hydroxylase activity (EC 1.14.14.137)
Where:
  ABA = (+)-abscisate
  (+)-abscisic acid 8'-hydroxylase = any of Homologues of cytochrome P450 (LOC_OS02G47470.1), Homologues of cytochrome P450 (LOC_OS09G28390.1)
  Homologues of cytochrome P450 (LOC_OS02G47470.1) = any of Sspon.04G0005430-1P, Sspon.04G0005430-2C, Sspon.04G0005430-3D
  Homologues of cytochrome P450 (LOC_OS09G28390.1) = any of Sspon.02G0013240-1A, Sspon.02G0013240-4D, Sspon.02G0013240-3C

Participating genes (6): Sspon.02G0013240-1A, Sspon.02G0013240-3C, Sspon.02G0013240-4D, Sspon.04G0005430-1P, Sspon.04G0005430-2C, Sspon.04G0005430-3D